Organism: Hypsibius exemplaris. Proteins placed by automatic annotation (unreviewed entries).

Member: heparosan-N-sulfate-glucuronate 5-epimerase (EC 5.1.3.17). Genes: BV898_07588 (A0A1W0WT53)
  [heparosan-N-sulfate](n) = [heparan-N-sulfate](n) [RHEA:20197]
Other members. Genes: BV898_07182 (A0A1W0WUA7)

Pathway: heparin biosynthesis (glycan metabolism) in Hypsibius exemplaris.
